EMBL GEMs Mycobacterium bohemicum DSM 44277: Pyruvate metabolism
Organism: Mycobacterium bohemicum DSM 44277
12 reactions and 19 genes.
The model file names no subsystems; reactions are grouped by the subsystem or pathway that their identifiers have in BiGG, VMH, KEGG or MetaCyc, so a group may be only a fragment of its pathway.

reaction | equation | compartment | EC | gene rule | PMID
ACKr: Acetate kinase | Acetate + ATP ⇌ Acetyl phosphate + ADP | cytosol | 2.7.2.15 | WP_085179446.1 | -
PTAr: Phosphotransacetylase | Acetyl-CoA + Phosphate ⇌ Acetyl phosphate + Coenzyme A | cytosol | 2.3.1.8 | WP_085179447.1 | -
ACS: Acetyl-CoA synthetase | Acetate + ATP + Coenzyme A → Acetyl-CoA + AMP + Diphosphate | cytosol | 6.2.1.1 | WP_085179468.1 or WP_085180941.1 or WP_085182336.1 | -
ACALD: Acetaldehyde dehydrogenase (acetylating) | Acetaldehyde + Coenzyme A + Nicotinamide adenine dinucleotide ⇌ Acetyl-CoA + H+ + Nicotinamide adenine dinucleotide - reduced | cytosol | 1.2.1.10 | WP_085182680.1 or WP_085182736.1 | -
ALR3: Aldose reductase (acetol) | Acetol + H+ + Nicotinamide adenine dinucleotide phosphate - reduced → (S)-Propane-1,2-diol + Nicotinamide adenine dinucleotide phosphate | cytosol | - | - | -
DMALRED: (S)-Malate:(acceptor) oxidoreductase | Flavin adenine dinucleotide oxidized + L-Malate → Flavin adenine dinucleotide reduced + Oxaloacetate | cytosol | 1.1.5.4 | WP_085180831.1 | -
LALDO: D-Lactaldehyde NAD+ oxidoreductase (glutathione-formylating) | Reduced glutathione + D-Lactaldehyde + Nicotinamide adenine dinucleotide ⇌ H+ + (R)-S-Lactoylglutathione + Nicotinamide adenine dinucleotide - reduced | cytosol | - | WP_085179846.1 or WP_085180880.1 or WP_085182254.1 or WP_085182306.1 | -
POR5: Pyruvate synthase | Coenzyme A + 2 Flavodoxin semi oxidized + Pyruvate → Acetyl-CoA + CO2 + 2 Flavodoxin reduced + H+ | cytosol | - | WP_085180922.1 | -
POX2: Pyruvate Oxidase (2) | H+ + H2O + 1.5 O2 + Phosphate + Pyruvate → Acetyl phosphate + CO2 + 2 Hydrogen peroxide | cytosol | - | WP_085181977.1 | -
PYRDC: Pyruvate decarboxylase | H+ + Pyruvate → Acetaldehyde + CO2 | cytosol | 4.1.1.1 | WP_085182657.1 | -
ALCD2ir: Alcohol dehydrogenase  reverse rxn  acetaldehyde   ethanol | Acetaldehyde + H+ + Nicotinamide adenine dinucleotide - reduced → Ethanol + Nicotinamide adenine dinucleotide | cytosol | 1.1.1.71 | WP_085181742.1 | -
ALCD2x: Alcohol dehydrogenase (ethanol) | Ethanol + Nicotinamide adenine dinucleotide ⇌ Acetaldehyde + H+ + Nicotinamide adenine dinucleotide - reduced | cytosol | 1.1.1.71 | WP_085179544.1 or WP_085180880.1 or WP_085181742.1 or WP_085182417.1 or WP_085182657.1 or WP_085183140.1 | -